# Bradi3g01483 targets (part 3 of 3)

Organism: Brachypodium distachyon
Source: PlantRegMap
Method: promoter scan with the factor's binding motif, no further support

Genes with the motif in their promoter, continued:
Bradi3g47985, Bradi3g48042, Bradi3g48140, Bradi3g48220, Bradi3g48421, Bradi3g48480, Bradi3g48530, Bradi3g48590, Bradi3g48637, Bradi3g48647, Bradi3g48660, Bradi3g48670, Bradi3g48875, Bradi3g48883, Bradi3g48921, Bradi3g48960, Bradi3g48990, Bradi3g49040, Bradi3g49070, Bradi3g49100, Bradi3g49120, Bradi3g49133, Bradi3g49136, Bradi3g49140, Bradi3g49260,
Bradi3g49275, Bradi3g49310, Bradi3g49420, Bradi3g49427, Bradi3g49600, Bradi3g49610, Bradi3g49620, Bradi3g49758, Bradi3g49817, Bradi3g49877, Bradi3g49900, Bradi3g49915, Bradi3g50010, Bradi3g50045, Bradi3g50150, Bradi3g50160, Bradi3g50190, Bradi3g50213, Bradi3g50240, Bradi3g50310, Bradi3g50397, Bradi3g50406, Bradi3g50435, Bradi3g50610, Bradi3g50630,
Bradi3g50710, Bradi3g50730, Bradi3g50905, Bradi3g50910, Bradi3g50938, Bradi3g51000, Bradi3g51070, Bradi3g51100, Bradi3g51240, Bradi3g51245, Bradi3g51358, Bradi3g51457, Bradi3g51532, Bradi3g51581, Bradi3g51610, Bradi3g51617, Bradi3g51720, Bradi3g51757, Bradi3g51880, Bradi3g51950, Bradi3g52006, Bradi3g52040, Bradi3g52099, Bradi3g52170, Bradi3g52210,
Bradi3g52380, Bradi3g52480, Bradi3g52547, Bradi3g52660, Bradi3g52740, Bradi3g52830, Bradi3g52862, Bradi3g52880, Bradi3g52941, Bradi3g53047, Bradi3g53060, Bradi3g53070, Bradi3g53090, Bradi3g53107, Bradi3g53113, Bradi3g53210, Bradi3g53233, Bradi3g53370, Bradi3g53380, Bradi3g53400, Bradi3g53410, Bradi3g53514, Bradi3g53670, Bradi3g53720, Bradi3g53730,
Bradi3g53810, Bradi3g53870, Bradi3g53885, Bradi3g53900, Bradi3g53940, Bradi3g53950, Bradi3g53987, Bradi3g54020, Bradi3g54090, Bradi3g54130, Bradi3g54150, Bradi3g54160, Bradi3g54190, Bradi3g54230, Bradi3g54236, Bradi3g54247, Bradi3g54280, Bradi3g54300, Bradi3g54360, Bradi3g54380, Bradi3g54387, Bradi3g54491, Bradi3g54520, Bradi3g54530, Bradi3g54564,
Bradi3g54621, Bradi3g54640, Bradi3g54650, Bradi3g54717, Bradi3g54740, Bradi3g54774, Bradi3g54807, Bradi3g54817, Bradi3g54840, Bradi3g54860, Bradi3g54870, Bradi3g54896, Bradi3g54920, Bradi3g55000, Bradi3g55090, Bradi3g55100, Bradi3g55130, Bradi3g55220, Bradi3g55230, Bradi3g55237, Bradi3g55385, Bradi3g55400, Bradi3g55460, Bradi3g55480, Bradi3g55495,
Bradi3g55500, Bradi3g55540, Bradi3g55550, Bradi3g55609, Bradi3g55639, Bradi3g55700, Bradi3g55740, Bradi3g55830, Bradi3g55900, Bradi3g55912, Bradi3g55920, Bradi3g55978, Bradi3g56035, Bradi3g56087, Bradi3g56100, Bradi3g56186, Bradi3g56280, Bradi3g56360, Bradi3g56430, Bradi3g56470, Bradi3g56490, Bradi3g56507, Bradi3g56517, Bradi3g56540, Bradi3g56593,
Bradi3g56640, Bradi3g56670, Bradi3g56855, Bradi3g56930, Bradi3g56990, Bradi3g56995, Bradi3g57017, Bradi3g57110, Bradi3g57122, Bradi3g57230, Bradi3g57311, Bradi3g57360, Bradi3g57400, Bradi3g57430, Bradi3g57480, Bradi3g57492, Bradi3g57520, Bradi3g57657, Bradi3g57667, Bradi3g57717, Bradi3g57763, Bradi3g57807, Bradi3g57890, Bradi3g57917, Bradi3g57957,
Bradi3g58015, Bradi3g58172, Bradi3g58180, Bradi3g58270, Bradi3g58300, Bradi3g58323, Bradi3g58610, Bradi3g58620, Bradi3g58730, Bradi3g58780, Bradi3g58790, Bradi3g58970, Bradi3g59057, Bradi3g59090, Bradi3g59110, Bradi3g59135, Bradi3g59160, Bradi3g59215, Bradi3g59460, Bradi3g59470, Bradi3g59530, Bradi3g59542, Bradi3g59590, Bradi3g59620, Bradi3g59627,
Bradi3g59660, Bradi3g59770, Bradi3g59820, Bradi3g59866, Bradi3g59870, Bradi3g59880, Bradi3g59970, Bradi3g59992, Bradi3g60011, Bradi3g60120, Bradi3g60140, Bradi3g60190, Bradi3g60260, Bradi3g60330, Bradi3g60352, Bradi3g60378, Bradi3g60400, Bradi3g60440, Bradi3g60460, Bradi3g60480, Bradi3g60483, Bradi3g60490, Bradi3g60510, Bradi3g60517, Bradi3g60530,
Bradi3g60550, Bradi3g60599, Bradi3g60600, Bradi3g60710, Bradi3g60720, Bradi3g60750, Bradi3g60756, Bradi3g60762, Bradi3g60830, Bradi3g60837, Bradi3g60850, Bradi3g60870, Bradi3g60880, Bradi3g60900, Bradi3g60930, Bradi3g60950, Bradi3g61021, Bradi3g61056, Bradi3g61081, Bradi3g61091, Bradi3g61220, Bradi41430s00100, Bradi4g00250, Bradi4g00320, Bradi4g00363,
Bradi4g00390, Bradi4g00482, Bradi4g00485, Bradi4g00517, Bradi4g00530, Bradi4g00565, Bradi4g00570, Bradi4g00670, Bradi4g00720, Bradi4g00780, Bradi4g00790, Bradi4g00800, Bradi4g00877, Bradi4g00940, Bradi4g00950, Bradi4g00967, Bradi4g01049, Bradi4g01075, Bradi4g01100, Bradi4g01140, Bradi4g01180, Bradi4g01190, Bradi4g01240, Bradi4g01280, Bradi4g01290,
Bradi4g01300, Bradi4g01310, Bradi4g01325, Bradi4g01440, Bradi4g01460, Bradi4g01560, Bradi4g01570, Bradi4g01590, Bradi4g01595, Bradi4g01601, Bradi4g01630, Bradi4g01680, Bradi4g01687, Bradi4g01693, Bradi4g01730, Bradi4g01740, Bradi4g01747, Bradi4g01820, Bradi4g01830, Bradi4g01860, Bradi4g01882, Bradi4g01920, Bradi4g01945, Bradi4g01990, Bradi4g02100,
Bradi4g02130, Bradi4g02150, Bradi4g02176, Bradi4g02184, Bradi4g02209, Bradi4g02253, Bradi4g02322, Bradi4g02327, Bradi4g02420, Bradi4g02467, Bradi4g02485, Bradi4g02490, Bradi4g02526, Bradi4g02528, Bradi4g02554, Bradi4g02570, Bradi4g02600, Bradi4g02620, Bradi4g02625, Bradi4g02660, Bradi4g02725, Bradi4g02798, Bradi4g02820, Bradi4g02860, Bradi4g02880,
Bradi4g02882, Bradi4g02960, Bradi4g03041, Bradi4g03080, Bradi4g03160, Bradi4g03215, Bradi4g03220, Bradi4g03266, Bradi4g03285, Bradi4g03350, Bradi4g03415, Bradi4g03494, Bradi4g03540, Bradi4g03560, Bradi4g03640, Bradi4g03650, Bradi4g03660, Bradi4g03665, Bradi4g03670, Bradi4g03690, Bradi4g03710, Bradi4g03750, Bradi4g03777, Bradi4g03840, Bradi4g03860,
Bradi4g03880, Bradi4g03890, Bradi4g03940, Bradi4g03950, Bradi4g03990, Bradi4g04000, Bradi4g04126, Bradi4g04150, Bradi4g04246, Bradi4g04280, Bradi4g04290, Bradi4g04310, Bradi4g04344, Bradi4g04460, Bradi4g04491, Bradi4g04508, Bradi4g04560, Bradi4g04567, Bradi4g04655, Bradi4g04656, Bradi4g04670, Bradi4g04800, Bradi4g04848, Bradi4g05110, Bradi4g05327,
Bradi4g05372, Bradi4g05375, Bradi4g05479, Bradi4g05523, Bradi4g05560, Bradi4g05570, Bradi4g05610, Bradi4g05680, Bradi4g05690, Bradi4g05856, Bradi4g05882, Bradi4g05890, Bradi4g05903, Bradi4g05917, Bradi4g05930, Bradi4g05976, Bradi4g06010, Bradi4g06130, Bradi4g06137, Bradi4g06180, Bradi4g06190, Bradi4g06200, Bradi4g06263, Bradi4g06275, Bradi4g06317,
Bradi4g06340, Bradi4g06350, Bradi4g06450, Bradi4g06680, Bradi4g06690, Bradi4g06715, Bradi4g06730, Bradi4g06746, Bradi4g06757, Bradi4g06780, Bradi4g06810, Bradi4g06840, Bradi4g06873, Bradi4g06913, Bradi4g06916, Bradi4g07000, Bradi4g07010, Bradi4g07060, Bradi4g07090, Bradi4g07145, Bradi4g07172, Bradi4g07178, Bradi4g07190, Bradi4g07197, Bradi4g07257,
Bradi4g07335, Bradi4g07397, Bradi4g07430, Bradi4g07534, Bradi4g07536, Bradi4g07538, Bradi4g07630, Bradi4g07637, Bradi4g07660, Bradi4g07690, Bradi4g07840, Bradi4g07854, Bradi4g07955, Bradi4g08030, Bradi4g08094, Bradi4g08110, Bradi4g08150, Bradi4g08191, Bradi4g08220, Bradi4g08265, Bradi4g08410, Bradi4g08430, Bradi4g08441, Bradi4g08465, Bradi4g08550,
Bradi4g08640, Bradi4g08732, Bradi4g08780, Bradi4g08860, Bradi4g08880, Bradi4g08887, Bradi4g08900, Bradi4g09019, Bradi4g09080, Bradi4g09110, Bradi4g09115, Bradi4g09130, Bradi4g09136, Bradi4g09180, Bradi4g09210, Bradi4g09220, Bradi4g09230, Bradi4g09236, Bradi4g09240, Bradi4g09253, Bradi4g09265, Bradi4g09271, Bradi4g09291, Bradi4g09370, Bradi4g09380,
Bradi4g09552, Bradi4g09646, Bradi4g09648, Bradi4g09776, Bradi4g09900, Bradi4g09910, Bradi4g10008, Bradi4g10013, Bradi4g10068, Bradi4g10072, Bradi4g10074, Bradi4g10095, Bradi4g10107, Bradi4g10332, Bradi4g10347, Bradi4g10350, Bradi4g10390, Bradi4g10397, Bradi4g10433, Bradi4g10455, Bradi4g10600, Bradi4g10663, Bradi4g10710, Bradi4g10930, Bradi4g10932,
Bradi4g10934, Bradi4g10936, Bradi4g11025, Bradi4g11101, Bradi4g11133, Bradi4g11157, Bradi4g11175, Bradi4g11224, Bradi4g11253, Bradi4g11294, Bradi4g11330, Bradi4g11334, Bradi4g11400, Bradi4g11420, Bradi4g11441, Bradi4g11456, Bradi4g11461, Bradi4g11510, Bradi4g11557, Bradi4g11605, Bradi4g11640, Bradi4g11651, Bradi4g11687, Bradi4g11694, Bradi4g11720,
Bradi4g11758, Bradi4g11820, Bradi4g11880, Bradi4g11886, Bradi4g11930, Bradi4g12015, Bradi4g12160, Bradi4g12173, Bradi4g12240, Bradi4g12720, Bradi4g12879, Bradi4g12883, Bradi4g12893, Bradi4g12895, Bradi4g12940, Bradi4g12967, Bradi4g13060, Bradi4g13213, Bradi4g13220, Bradi4g13290, Bradi4g13300, Bradi4g13327, Bradi4g13406, Bradi4g13441, Bradi4g13490,
Bradi4g13586, Bradi4g13590, Bradi4g13682, Bradi4g13710, Bradi4g13725, Bradi4g13740, Bradi4g13750, Bradi4g13783, Bradi4g13802, Bradi4g13820, Bradi4g13830, Bradi4g13836, Bradi4g13935, Bradi4g13960, Bradi4g14020, Bradi4g14028, Bradi4g14040, Bradi4g14111, Bradi4g14230, Bradi4g14247, Bradi4g14277, Bradi4g14490, Bradi4g14495, Bradi4g14511, Bradi4g14581,
Bradi4g14582, Bradi4g14584, Bradi4g14630, Bradi4g14670, Bradi4g14714, Bradi4g14722, Bradi4g14736, Bradi4g14787, Bradi4g14795, Bradi4g14850, Bradi4g14910, Bradi4g14970, Bradi4g14980, Bradi4g14990, Bradi4g15010, Bradi4g15060, Bradi4g15150, Bradi4g15160, Bradi4g15300, Bradi4g15350, Bradi4g15420, Bradi4g15450, Bradi4g15473, Bradi4g15632, Bradi4g16000,
Bradi4g16061, Bradi4g16063, Bradi4g16093, Bradi4g16130, Bradi4g16140, Bradi4g16180, Bradi4g16183, Bradi4g16238, Bradi4g16286, Bradi4g16320, Bradi4g16350, Bradi4g16370, Bradi4g16430, Bradi4g16443, Bradi4g16446, Bradi4g16510, Bradi4g16516, Bradi4g16607, Bradi4g16630, Bradi4g16640, Bradi4g16682, Bradi4g16710, Bradi4g16715, Bradi4g16720, Bradi4g16730,
Bradi4g16755, Bradi4g16800, Bradi4g16815, Bradi4g16847, Bradi4g16976, Bradi4g17020, Bradi4g17023, Bradi4g17040, Bradi4g17080, Bradi4g17111, Bradi4g17131, Bradi4g17160, Bradi4g17228, Bradi4g17234, Bradi4g17287, Bradi4g17300, Bradi4g17336, Bradi4g17367, Bradi4g17370, Bradi4g17381, Bradi4g17390, Bradi4g17400, Bradi4g17405, Bradi4g17410, Bradi4g17435,
Bradi4g17526, Bradi4g17555, Bradi4g17885, Bradi4g17908, Bradi4g18187, Bradi4g18260, Bradi4g18390, Bradi4g18590, Bradi4g18660, Bradi4g18730, Bradi4g18840, Bradi4g18891, Bradi4g18931, Bradi4g18961, Bradi4g19000, Bradi4g19070, Bradi4g19090, Bradi4g19162, Bradi4g19168, Bradi4g19177, Bradi4g19187, Bradi4g19372, Bradi4g19440, Bradi4g19497, Bradi4g19540,
Bradi4g19557, Bradi4g19600, Bradi4g19628, Bradi4g19637, Bradi4g19641, Bradi4g19690, Bradi4g19796, Bradi4g19940, Bradi4g20095, Bradi4g20193, Bradi4g20203, Bradi4g20500, Bradi4g20554, Bradi4g20561, Bradi4g20565, Bradi4g20640, Bradi4g20671, Bradi4g20675, Bradi4g20700, Bradi4g20731, Bradi4g20810, Bradi4g20859, Bradi4g21025, Bradi4g21098, Bradi4g21200,
Bradi4g21210, Bradi4g21270, Bradi4g21273, Bradi4g21283, Bradi4g21436, Bradi4g21510, Bradi4g21540, Bradi4g21552, Bradi4g21561, Bradi4g21570, Bradi4g21575, Bradi4g21580, Bradi4g21585, Bradi4g21591, Bradi4g21601, Bradi4g21649, Bradi4g21700, Bradi4g21756, Bradi4g21764, Bradi4g21782, Bradi4g21800, Bradi4g21861, Bradi4g21870, Bradi4g21880, Bradi4g21950,
Bradi4g22015, Bradi4g22090, Bradi4g22163, Bradi4g22203, Bradi4g22216, Bradi4g22220, Bradi4g22230, Bradi4g22237, Bradi4g22347, Bradi4g22420, Bradi4g22480, Bradi4g22750, Bradi4g22810, Bradi4g22862, Bradi4g23080, Bradi4g23140, Bradi4g23217, Bradi4g23227, Bradi4g23258, Bradi4g23280, Bradi4g23350, Bradi4g23367, Bradi4g23380, Bradi4g23423, Bradi4g23450,
Bradi4g23570, Bradi4g23585, Bradi4g23631, Bradi4g23647, Bradi4g23680, Bradi4g23684, Bradi4g23763, Bradi4g23790, Bradi4g23860, Bradi4g23880, Bradi4g23963, Bradi4g23978, Bradi4g24001, Bradi4g24040, Bradi4g24110, Bradi4g24140, Bradi4g24180, Bradi4g24201, Bradi4g24210, Bradi4g24270, Bradi4g24310, Bradi4g24390, Bradi4g24400, Bradi4g24431, Bradi4g24465,
Bradi4g24490, Bradi4g24508, Bradi4g24515, Bradi4g24529, Bradi4g24555, Bradi4g24570, Bradi4g24586, Bradi4g24655, Bradi4g24700, Bradi4g24707, Bradi4g24731, Bradi4g24760, Bradi4g24933, Bradi4g24950, Bradi4g24953, Bradi4g24954, Bradi4g24959, Bradi4g25010, Bradi4g25047, Bradi4g25090, Bradi4g25130, Bradi4g25143, Bradi4g25152, Bradi4g25155, Bradi4g25160,
Bradi4g25177, Bradi4g25199, Bradi4g25342, Bradi4g25410, Bradi4g25440, Bradi4g25494, Bradi4g25540, Bradi4g25580, Bradi4g25590, Bradi4g25601, Bradi4g25620, Bradi4g25630, Bradi4g25730, Bradi4g25747, Bradi4g25750, Bradi4g25826, Bradi4g25853, Bradi4g25857, Bradi4g25910, Bradi4g25930, Bradi4g25980, Bradi4g25990, Bradi4g25998, Bradi4g26079, Bradi4g26150,
Bradi4g26227, Bradi4g26233, Bradi4g26280, Bradi4g26287, Bradi4g26310, Bradi4g26317, Bradi4g26330, Bradi4g26410, Bradi4g26430, Bradi4g26480, Bradi4g26487, Bradi4g26530, Bradi4g26610, Bradi4g26615, Bradi4g26621, Bradi4g26627, Bradi4g26640, Bradi4g26716, Bradi4g26720, Bradi4g26770, Bradi4g26776, Bradi4g26820, Bradi4g26850, Bradi4g26910, Bradi4g26940,
Bradi4g26990, Bradi4g27057, Bradi4g27190, Bradi4g27230, Bradi4g27240, Bradi4g27245, Bradi4g27251, Bradi4g27270, Bradi4g27334, Bradi4g27370, Bradi4g27423, Bradi4g27440, Bradi4g27456, Bradi4g27470, Bradi4g27580, Bradi4g27600, Bradi4g27680, Bradi4g27690, Bradi4g27704, Bradi4g27830, Bradi4g27897, Bradi4g27930, Bradi4g28010, Bradi4g28107, Bradi4g28133,
Bradi4g28200, Bradi4g28226, Bradi4g28280, Bradi4g28320, Bradi4g28400, Bradi4g28410, Bradi4g28417, Bradi4g28430, Bradi4g28460, Bradi4g28521, Bradi4g28531, Bradi4g28565, Bradi4g28627, Bradi4g28633, Bradi4g28660, Bradi4g28680, Bradi4g28700, Bradi4g28706, Bradi4g28722, Bradi4g28730, Bradi4g28874, Bradi4g28877, Bradi4g28905, Bradi4g29008, Bradi4g29037,
Bradi4g29050, Bradi4g29087, Bradi4g29095, Bradi4g29205, Bradi4g29216, Bradi4g29240, Bradi4g29260, Bradi4g29281, Bradi4g29283, Bradi4g29326, Bradi4g29340, Bradi4g29487, Bradi4g29619, Bradi4g29660, Bradi4g29670, Bradi4g29691, Bradi4g29825, Bradi4g29830, Bradi4g29870, Bradi4g29887, Bradi4g30160, Bradi4g30195, Bradi4g30210, Bradi4g30325, Bradi4g30330,
Bradi4g30430, Bradi4g30485, Bradi4g30520, Bradi4g30527, Bradi4g30536, Bradi4g30617, Bradi4g30630, Bradi4g30647, Bradi4g30745, Bradi4g30892, Bradi4g30897, Bradi4g31120, Bradi4g31158, Bradi4g31176, Bradi4g31190, Bradi4g31212, Bradi4g31220, Bradi4g31227, Bradi4g31336, Bradi4g31395, Bradi4g31470, Bradi4g31508, Bradi4g31701, Bradi4g31770, Bradi4g31813,
Bradi4g31880, Bradi4g31910, Bradi4g32010, Bradi4g32160, Bradi4g32280, Bradi4g32414, Bradi4g32500, Bradi4g32520, Bradi4g32556, Bradi4g32580, Bradi4g32590, Bradi4g32776, Bradi4g32790, Bradi4g32815, Bradi4g32846, Bradi4g32870, Bradi4g32880, Bradi4g32910, Bradi4g32927, Bradi4g32934, Bradi4g32941, Bradi4g32963, Bradi4g33121, Bradi4g33181, Bradi4g33230,
Bradi4g33260, Bradi4g33290, Bradi4g33460, Bradi4g33490, Bradi4g33520, Bradi4g33532, Bradi4g33540, Bradi4g33557, Bradi4g33575, Bradi4g33690, Bradi4g33740, Bradi4g33765, Bradi4g33801, Bradi4g33810, Bradi4g33910, Bradi4g33930, Bradi4g34000, Bradi4g34080, Bradi4g34140, Bradi4g34163, Bradi4g34207, Bradi4g34350, Bradi4g34370, Bradi4g34680, Bradi4g34830,
Bradi4g34900, Bradi4g34921, Bradi4g34948, Bradi4g34990, Bradi4g35030, Bradi4g35060, Bradi4g35070, Bradi4g35150, Bradi4g35162, Bradi4g35180, Bradi4g35190, Bradi4g35204, Bradi4g35208, Bradi4g35282, Bradi4g35301, Bradi4g35520, Bradi4g35530, Bradi4g35552, Bradi4g35570, Bradi4g35580, Bradi4g35590, Bradi4g35642, Bradi4g35720, Bradi4g35830, Bradi4g35913,
Bradi4g35950, Bradi4g36020, Bradi4g36023, Bradi4g36093, Bradi4g36230, Bradi4g36240, Bradi4g36290, Bradi4g36310, Bradi4g36330, Bradi4g36340, Bradi4g36390, Bradi4g36405, Bradi4g36410, Bradi4g36460, Bradi4g36470, Bradi4g36530, Bradi4g36535, Bradi4g36540, Bradi4g36621, Bradi4g36745, Bradi4g36770, Bradi4g36860, Bradi4g36916, Bradi4g36928, Bradi4g36945,
Bradi4g36965, Bradi4g36972, Bradi4g36974, Bradi4g37030, Bradi4g37046, Bradi4g37097, Bradi4g37120, Bradi4g37140, Bradi4g37180, Bradi4g37480, Bradi4g37490, Bradi4g37563, Bradi4g37575, Bradi4g37656, Bradi4g37760, Bradi4g37790, Bradi4g37797, Bradi4g37804, Bradi4g37815, Bradi4g37890, Bradi4g37917, Bradi4g37943, Bradi4g38180, Bradi4g38222, Bradi4g38260,
Bradi4g38410, Bradi4g38420, Bradi4g38450, Bradi4g38527, Bradi4g38540, Bradi4g38550, Bradi4g38591, Bradi4g38630, Bradi4g38660, Bradi4g38850, Bradi4g38855, Bradi4g38880, Bradi4g38941, Bradi4g38970, Bradi4g38980, Bradi4g39057, Bradi4g39060, Bradi4g39067, Bradi4g39120, Bradi4g39210, Bradi4g39278, Bradi4g39330, Bradi4g39360, Bradi4g39381, Bradi4g39500,
Bradi4g39540, Bradi4g39550, Bradi4g39565, Bradi4g39680, Bradi4g39725, Bradi4g39810, Bradi4g39860, Bradi4g39880, Bradi4g39927, Bradi4g40030, Bradi4g40064, Bradi4g40067, Bradi4g40090, Bradi4g40197, Bradi4g40440, Bradi4g40460, Bradi4g40600, Bradi4g40605, Bradi4g40611, Bradi4g40660, Bradi4g40670, Bradi4g40740, Bradi4g40860, Bradi4g40890, Bradi4g40900,
Bradi4g41014, Bradi4g41030, Bradi4g41150, Bradi4g41277, Bradi4g41350, Bradi4g41371, Bradi4g41390, Bradi4g41420, Bradi4g41430, Bradi4g41480, Bradi4g41560, Bradi4g41590, Bradi4g41660, Bradi4g41671, Bradi4g41702, Bradi4g41740, Bradi4g41750, Bradi4g41765, Bradi4g41790, Bradi4g41802, Bradi4g41870, Bradi4g41890, Bradi4g41900, Bradi4g41910, Bradi4g41951,
Bradi4g41980, Bradi4g41990, Bradi4g42030, Bradi4g42037, Bradi4g42040, Bradi4g42070, Bradi4g42087, Bradi4g42132, Bradi4g42140, Bradi4g42160, Bradi4g42187, Bradi4g42320, Bradi4g42350, Bradi4g42440, Bradi4g42445, Bradi4g42496, Bradi4g42510, Bradi4g42517, Bradi4g42535, Bradi4g42550, Bradi4g42646, Bradi4g42652, Bradi4g42655, Bradi4g42760, Bradi4g42780,
Bradi4g42785, Bradi4g42817, Bradi4g42842, Bradi4g42860, Bradi4g42910, Bradi4g42920, Bradi4g42930, Bradi4g43070, Bradi4g43117, Bradi4g43121, Bradi4g43130, Bradi4g43150, Bradi4g43170, Bradi4g43180, Bradi4g43290, Bradi4g43300, Bradi4g43322, Bradi4g43350, Bradi4g43390, Bradi4g43400, Bradi4g43450, Bradi4g43538, Bradi4g43547, Bradi4g43620, Bradi4g43680,
Bradi4g43690, Bradi4g43713, Bradi4g43750, Bradi4g43760, Bradi4g43770, Bradi4g43780, Bradi4g43823, Bradi4g43850, Bradi4g43910, Bradi4g43980, Bradi4g43990, Bradi4g43995, Bradi4g44000, Bradi4g44013, Bradi4g44040, Bradi4g44101, Bradi4g44167, Bradi4g44200, Bradi4g44214, Bradi4g44250, Bradi4g44260, Bradi4g44277, Bradi4g44300, Bradi4g44310, Bradi4g44400,
Bradi4g44410, Bradi4g44470, Bradi4g44562, Bradi4g44667, Bradi4g44690, Bradi4g44712, Bradi4g44740, Bradi4g44760, Bradi4g44790, Bradi4g44797, Bradi4g44810, Bradi4g44820, Bradi4g44826, Bradi4g44832, Bradi4g44838, Bradi4g44844, Bradi4g45022, Bradi4g45030, Bradi4g45037, Bradi4g45100, Bradi4g45190, Bradi4g45222, Bradi4g45240, Bradi4g45245, Bradi4g45254,
Bradi4g45300, Bradi4g45315, Bradi4g45330, Bradi4g45380, Bradi4g45390, Bradi4g45430, Bradi4g45531, Bradi5g00252, Bradi5g00297, Bradi5g00330, Bradi5g00438, Bradi5g00444, Bradi5g00467, Bradi5g00489, Bradi5g00600, Bradi5g00606, Bradi5g00616, Bradi5g00673, Bradi5g00690, Bradi5g00700, Bradi5g00731, Bradi5g00821, Bradi5g00840, Bradi5g00847, Bradi5g00940,
Bradi5g00990, Bradi5g01010, Bradi5g01037, Bradi5g01135, Bradi5g01155, Bradi5g01167, Bradi5g01189, Bradi5g01203, Bradi5g01220, Bradi5g01280, Bradi5g01310, Bradi5g01317, Bradi5g01327, Bradi5g01340, Bradi5g01389, Bradi5g01420, Bradi5g01466, Bradi5g01482, Bradi5g01630, Bradi5g01686, Bradi5g01744, Bradi5g01751, Bradi5g01763, Bradi5g01890, Bradi5g01920,
Bradi5g02000, Bradi5g02060, Bradi5g02112, Bradi5g02115, Bradi5g02218, Bradi5g02255, Bradi5g02290, Bradi5g02380, Bradi5g02390, Bradi5g02400, Bradi5g02447, Bradi5g02470, Bradi5g02490, Bradi5g02550, Bradi5g02750, Bradi5g02770, Bradi5g02786, Bradi5g02880, Bradi5g02885, Bradi5g02890, Bradi5g02920, Bradi5g02952, Bradi5g03065, Bradi5g03081, Bradi5g03086,
Bradi5g03090, Bradi5g03162, Bradi5g03171, Bradi5g03174, Bradi5g03242, Bradi5g03275, Bradi5g03280, Bradi5g03290, Bradi5g03450, Bradi5g03477, Bradi5g03516, Bradi5g03522, Bradi5g03571, Bradi5g03615, Bradi5g03643, Bradi5g03822, Bradi5g03836, Bradi5g03840, Bradi5g03960, Bradi5g04000, Bradi5g04340, Bradi5g04550, Bradi5g04563, Bradi5g04590, Bradi5g04610,
Bradi5g04650, Bradi5g04660, Bradi5g04760, Bradi5g04960, Bradi5g05150, Bradi5g05162, Bradi5g05195, Bradi5g05210, Bradi5g05220, Bradi5g05230, Bradi5g05642, Bradi5g05650, Bradi5g06147, Bradi5g06636, Bradi5g06640, Bradi5g06660, Bradi5g06833, Bradi5g06992, Bradi5g07156, Bradi5g07261, Bradi5g07280, Bradi5g07300, Bradi5g07390, Bradi5g07505, Bradi5g07612,
Bradi5g07650, Bradi5g07666, Bradi5g07675, Bradi5g07700, Bradi5g07730, Bradi5g07771, Bradi5g07810, Bradi5g07817, Bradi5g07824, Bradi5g07860, Bradi5g08140, Bradi5g08180, Bradi5g08333, Bradi5g08370, Bradi5g08374, Bradi5g08440, Bradi5g08570, Bradi5g08670, Bradi5g08690, Bradi5g08779, Bradi5g08853, Bradi5g08900, Bradi5g08930, Bradi5g08945, Bradi5g08950,
Bradi5g08970, Bradi5g09046, Bradi5g09056, Bradi5g09076, Bradi5g09126, Bradi5g09170, Bradi5g09190, Bradi5g09217, Bradi5g09230, Bradi5g09237, Bradi5g09265, Bradi5g09290, Bradi5g09345, Bradi5g09353, Bradi5g09405, Bradi5g09460, Bradi5g09530, Bradi5g09540, Bradi5g09553, Bradi5g09570, Bradi5g10100, Bradi5g10110, Bradi5g10117, Bradi5g10402, Bradi5g10650,
Bradi5g10662, Bradi5g10666, Bradi5g10690, Bradi5g10730, Bradi5g10750, Bradi5g10773, Bradi5g10800, Bradi5g10820, Bradi5g10851, Bradi5g10860, Bradi5g10876, Bradi5g10935, Bradi5g11040, Bradi5g11110, Bradi5g11225, Bradi5g11249, Bradi5g11350, Bradi5g11660, Bradi5g11682, Bradi5g11700, Bradi5g11725, Bradi5g11750, Bradi5g11876, Bradi5g11908, Bradi5g11916,
Bradi5g11925, Bradi5g11941, Bradi5g12010, Bradi5g12205, Bradi5g12212, Bradi5g12220, Bradi5g12227, Bradi5g12255, Bradi5g12303, Bradi5g12332, Bradi5g12336, Bradi5g12516, Bradi5g12610, Bradi5g12617, Bradi5g12675, Bradi5g12685, Bradi5g12860, Bradi5g12910, Bradi5g13000, Bradi5g13029, Bradi5g13034, Bradi5g13100, Bradi5g13150, Bradi5g13305, Bradi5g13400,
Bradi5g13435, Bradi5g13440, Bradi5g13490, Bradi5g13550, Bradi5g13717, Bradi5g13722, Bradi5g13823, Bradi5g13830, Bradi5g13890, Bradi5g13960, Bradi5g13990, Bradi5g14000, Bradi5g14023, Bradi5g14045, Bradi5g14270, Bradi5g14325, Bradi5g14490, Bradi5g14497, Bradi5g14510, Bradi5g14523, Bradi5g14540, Bradi5g14580, Bradi5g14650, Bradi5g14667, Bradi5g14680,
Bradi5g14736, Bradi5g14820, Bradi5g14830, Bradi5g14860, Bradi5g15060, Bradi5g15112, Bradi5g15190, Bradi5g15200, Bradi5g15230, Bradi5g15242, Bradi5g15270, Bradi5g15300, Bradi5g15325, Bradi5g15328, Bradi5g15445, Bradi5g15456, Bradi5g15523, Bradi5g15602, Bradi5g15631, Bradi5g15640, Bradi5g15730, Bradi5g15734, Bradi5g15830, Bradi5g15832, Bradi5g15845,
Bradi5g15871, Bradi5g15880, Bradi5g15942, Bradi5g15980, Bradi5g16060, Bradi5g16237, Bradi5g16253, Bradi5g16360, Bradi5g16370, Bradi5g16462, Bradi5g16516, Bradi5g16630, Bradi5g16690, Bradi5g16700, Bradi5g16707, Bradi5g16865, Bradi5g16960, Bradi5g17145, Bradi5g17390, Bradi5g17630, Bradi5g17716, Bradi5g17730, Bradi5g17740, Bradi5g17750, Bradi5g17780,
Bradi5g17947, Bradi5g17980, Bradi5g18042, Bradi5g18080, Bradi5g18095, Bradi5g18200, Bradi5g18220, Bradi5g18235, Bradi5g18241, Bradi5g18250, Bradi5g18324, Bradi5g18331, Bradi5g18610, Bradi5g18800, Bradi5g18880, Bradi5g18950, Bradi5g19000, Bradi5g19017, Bradi5g19100, Bradi5g19210, Bradi5g19367, Bradi5g19410, Bradi5g19460, Bradi5g19522, Bradi5g19536,
Bradi5g19700, Bradi5g19775, Bradi5g19853, Bradi5g19880, Bradi5g19891, Bradi5g19920, Bradi5g20012, Bradi5g20076, Bradi5g20220, Bradi5g20240, Bradi5g20265, Bradi5g20420, Bradi5g20424, Bradi5g20472, Bradi5g20482, Bradi5g20500, Bradi5g20597, Bradi5g20670, Bradi5g20677, Bradi5g20760, Bradi5g20810, Bradi5g20940, Bradi5g20950, Bradi5g20980, Bradi5g20990,
Bradi5g21060, Bradi5g21250, Bradi5g21300, Bradi5g21492, Bradi5g21510, Bradi5g21520, Bradi5g21560, Bradi5g21570, Bradi5g21587, Bradi5g21677, Bradi5g21710, Bradi5g21770, Bradi5g21825, Bradi5g21857, Bradi5g21880, Bradi5g21970, Bradi5g21980, Bradi5g22007, Bradi5g22040, Bradi5g22130, Bradi5g22383, Bradi5g22400, Bradi5g22426, Bradi5g22452, Bradi5g22510,
Bradi5g22540, Bradi5g22543, Bradi5g22570, Bradi5g22660, Bradi5g22770, Bradi5g22902, Bradi5g22904, Bradi5g22930, Bradi5g22940, Bradi5g22970, Bradi5g23020, Bradi5g23060, Bradi5g23166, Bradi5g23200, Bradi5g23270, Bradi5g23280, Bradi5g23367, Bradi5g23380, Bradi5g23386, Bradi5g23388, Bradi5g23420, Bradi5g23437, Bradi5g23450, Bradi5g23460, Bradi5g23470,
Bradi5g23490, Bradi5g23500, Bradi5g23520, Bradi5g23620, Bradi5g23631, Bradi5g23645, Bradi5g23660, Bradi5g23680, Bradi5g23815, Bradi5g23900, Bradi5g24011, Bradi5g24027, Bradi5g24227, Bradi5g24470, Bradi5g24500, Bradi5g24507, Bradi5g24512, Bradi5g24530, Bradi5g24560, Bradi5g24720, Bradi5g24775, Bradi5g24832, Bradi5g24843, Bradi5g24870, Bradi5g24873,
Bradi5g24876, Bradi5g25040, Bradi5g25113, Bradi5g25200, Bradi5g25205, Bradi5g25211, Bradi5g25278, Bradi5g25340, Bradi5g25390, Bradi5g25500, Bradi5g25620, Bradi5g25650, Bradi5g25691, Bradi5g25700, Bradi5g25710, Bradi5g25773, Bradi5g25790, Bradi5g25827, Bradi5g25880, Bradi5g25910, Bradi5g25920, Bradi5g25947, Bradi5g26000, Bradi5g26017, Bradi5g26100,
Bradi5g26170, Bradi5g26197, Bradi5g26223, Bradi5g26238, Bradi5g26239, Bradi5g26340, Bradi5g26380, Bradi5g26400, Bradi5g26480, Bradi5g26485, Bradi5g26500, Bradi5g26550, Bradi5g26560, Bradi5g26567, Bradi5g26620, Bradi5g26730, Bradi5g26800, Bradi5g26845, Bradi5g26961, Bradi5g26962, Bradi5g27020, Bradi5g27057, Bradi5g27140, Bradi5g27200, Bradi5g27220,
Bradi5g27230, Bradi5g27260, Bradi5g27367, Bradi5g27410, Bradi5g27445, Bradi5g27550, Bradi5g27580, Bradi5g27610, Bradi5g27617, Bradi5g27703, Bradi5g27920
